Nicotine addiction - Ursus arctos (brown bear)
KEGG pathway uah05033
Organism: Ursus arctos (brown bear) (Eukaryotes > Animals > Mammals > Carnivora)
The steps and any description are KEGG's general ones. This genome's genes are matched to them by orthology.
Class: Human Diseases > Substance dependence

Interactions and regulation (reference wiring, genes placed by orthology):
- Acetylcholine activates CHRNA6.
- Nicotine binds CHRNA6.
- 4-Aminobutanoate activates GABRA3 group (GABRA3, GABRA2, GABRA4, GABRA5, GABRA6, GABRA1, GABRB1, GABRB3, GABRB2, GABRG1, GABRG3, GABRG2, GABRD, GABRE, GABRQ, GABRP, GABRR3, GABRR2, GABRR1).
- Acetylcholine activates CHRNA4/CHRNB2.
- Nicotine binds CHRNA4/CHRNB2.
- Acetylcholine activates 113263604 [CHRNA7].
- Nicotine activates 113263604 [CHRNA7].
- L-Glutamate activates GRIN1 group (GRIN1, GRIN2A, GRIN2B, GRIN2C, GRIN2D, GRIN3A, GRIN3B, 113248386 [GRIN1]) and GRIA1 group (GRIA1, GRIA2, GRIA3, GRIA4).

Genes:
- CACNA1A (113247199): voltage-dependent P/Q-type calcium channel subunit alpha-1A [K04344]
- CHRNA4 (113258154): neuronal acetylcholine receptor subunit alpha-4 [K04806]
- CHRNA6 (113245569): neuronal acetylcholine receptor subunit alpha-6 isoform X1 [K04808]
- 113263604: nicotinic acetylcholine receptor alpha-7 [K04809]
- CHRNB2 (113245305): neuronal acetylcholine receptor subunit beta-2 [K04813]
- CACNA1B (113248411): voltage-dependent N-type calcium channel subunit alpha-1B [K04849]
- 113248451: voltage-dependent N-type calcium channel subunit alpha-1B isoform X1 [K04849]
- GABRA3 (113246816): gamma-aminobutyric acid receptor subunit alpha-3 [K05175]
- GABRA2 (113262455): gamma-aminobutyric acid receptor subunit alpha-2 isoform X1 [K05175]
- GABRA4 (113262456): gamma-aminobutyric acid receptor subunit alpha-4 isoform X1 [K05175]
- GABRA5 (113263589): gamma-aminobutyric acid receptor subunit alpha-5 [K05175]
- GABRA6 (113263883): gamma-aminobutyric acid receptor subunit alpha-6 [K05175]
- GABRA1 (113264052): gamma-aminobutyric acid receptor subunit alpha-1 [K05175]
- GABRB1 (113262334): gamma-aminobutyric acid receptor subunit beta-1 isoform X1 [K05181]
- GABRB3 (113263590): gamma-aminobutyric acid receptor subunit beta-3 [K05181]
- GABRB2 (113264050): gamma-aminobutyric acid receptor subunit beta-2 isoform X1 [K05181]
- GABRD (113270616): gamma-aminobutyric acid receptor subunit delta [K05184]
- GABRE (113246810): gamma-aminobutyric acid receptor subunit epsilon [K05185]
- GABRG1 (113262454): gamma-aminobutyric acid receptor subunit gamma-1 [K05186]
- GABRG3 (113263531): gamma-aminobutyric acid receptor subunit gamma-3 [K05186]
- GABRG2 (113264053): gamma-aminobutyric acid receptor subunit gamma-2 isoform X5 [K05186]
- GABRP (113263886): gamma-aminobutyric acid receptor subunit pi [K05189]
- GABRR3 (113256215): gamma-aminobutyric acid receptor subunit rho-3 [K05190]
- GABRR2 (113264830): gamma-aminobutyric acid receptor subunit rho-2 [K05190]
- GABRR1 (113264831): gamma-aminobutyric acid receptor subunit rho-1 isoform X2 [K05190]
- GABRQ (113246815): gamma-aminobutyric acid receptor subunit theta [K05192]
- GRIA1 (113263993): glutamate receptor 1 isoform X1 [K05197]
- GRIA2 (113255793): glutamate receptor 2 isoform X1 [K05198]
- GRIA3 (113270923): glutamate receptor 3 isoform X1 [K05199]
- GRIA4 (113260120): glutamate receptor 4 isoform X1 [K05200]
- 113248386: glutamate receptor ionotropic, NMDA 1 isoform X1 [K05208]
- GRIN1 (113248424): glutamate receptor ionotropic, NMDA 1 isoform X3 [K05208]
- GRIN2A (113270811): glutamate receptor ionotropic, NMDA 2A [K05209]
- GRIN2B (113257861): glutamate receptor ionotropic, NMDA 2B [K05210]
- GRIN2C (113244660): LOW QUALITY PROTEIN: glutamate receptor ionotropic, NMDA 2C [K05211]
- GRIN2D (113243350): glutamate receptor ionotropic, NMDA 2D [K05212]
- GRIN3A (113260377): glutamate receptor ionotropic, NMDA 3A isoform X1 [K05213]
- GRIN3B (113242713): glutamate receptor ionotropic, NMDA 3B [K05214]
- SLC17A7 (113243303): vesicular glutamate transporter 1 [K12302]
- SLC17A8 (113256102): vesicular glutamate transporter 3 [K12302]
- SLC17A6 (113264907): vesicular glutamate transporter 2 [K12302]
- SLC32A1 (113258598): vesicular inhibitory amino acid transporter [K15015]
